MapMan bin: Amino acid metabolism > biosynthesis > glutamate family > glutamate-derived amino acids > ornithine > N-acetylglutamate-5-phosphate reductase
Species: Malus domestica
Database: MapMan bin assignment (PLAZA 5.0)
Identifier: 4.1.1.1.1.3
Parent bin: Amino acid metabolism > biosynthesis > glutamate family > glutamate-derived amino acids > ornithine

Genes assigned to this bin (2):
- MD10G1088500
- MD00G1050500
